Path2Models BMID000000140800: Toluene degradation
Organism: Pseudovibrio sp. (strain FO-BEG1)
1 reaction and 1 gene.
The model assigns no subsystems; reactions are grouped by the KEGG pathway of their KEGG reaction, so a group may be only a fragment of its pathway. Arrows are two-way because the pipeline did not curate directions.

reaction | equation | compartment | EC | gene rule | PMID
Toluene,NADPH:oxogen oxidoreductase (3-hydroxylating) | H2O + 3-phenylphenol + NADP(+) ⇌ H(+) + dioxygen + NADPH + toluene | intracellular | 1.14.13.- | PSE_4681 | -